Urea degradation in Pseudomonas paraeruginosa

Class: Nitrogen metabolism. Proteins placed by automatic annotation (unreviewed entries).

Sub-pathway: CO(2) and NH(3) from urea (urease route)
Step 1 of 1: urease (EC 3.5.1.5). Genes: ureA (CSB93_0420, A0A2R3IN50), ureB (CSB93_0422, A0A2R3IQ07), ureC (CSB93_0423, A0A2R3J558)
  urea + 2 H2O + H(+) = hydrogencarbonate + 2 NH4(+) [RHEA:20557]
